RNA biosynthesis > transcriptional regulation > C2C2 transcription factor superfamily > GATA trancription factor families
Gossypium hirsutum, MapMan bin assignment (PLAZA 5.0)

Identifier: 15.5.1.3
Parent bin: RNA biosynthesis > transcriptional regulation > C2C2 transcription factor superfamily
Child terms with annotated genes: RNA biosynthesis > transcriptional regulation > C2C2 transcription factor superfamily > GATA trancription factor families > transcription factor (A/B-GATA) (66); RNA biosynthesis > transcriptional regulation > C2C2 transcription factor superfamily > GATA trancription factor families > transcription factor (C-GATA) (16); RNA biosynthesis > transcriptional regulation > C2C2 transcription factor superfamily > GATA trancription factor families > transcription factor (D-GATA) (8)

RNA biosynthesis > transcriptional regulation > C2C2 transcription factor superfamily > GATA trancription factor families > transcription factor (A/B-GATA) (66):
Gohir.A13G175000, Gohir.A05G029800, Gohir.A03G032900, Gohir.A06G189300, Gohir.D03G014000, Gohir.D06G087500, Gohir.D13G180900, Gohir.D10G067900, Gohir.A08G198800, Gohir.D03G135500, Gohir.D05G043900, Gohir.A02G118400, Gohir.D11G190500, Gohir.A11G042700, Gohir.A12G064700, Gohir.D01G023517, Gohir.D08G158500, Gohir.D05G048000, Gohir.A08G137400, Gohir.A02G166000, Gohir.A05G066700, Gohir.D13G028900, Gohir.A05G296800, Gohir.D05G296700, Gohir.D12G064700,
Gohir.A11G111700, Gohir.A10G066600, Gohir.D06G092100, Gohir.D06G197700, Gohir.D05G031200, Gohir.D13G114000, Gohir.D05G103700, Gohir.A05G103900, Gohir.A08G249700, Gohir.D11G268100, Gohir.D05G069200, Gohir.D13G236450, Gohir.D09G053062, Gohir.A13G111375, Gohir.D06G071000, Gohir.A13G230933, Gohir.D08G216200, Gohir.A13G030900, Gohir.A03G198600, Gohir.D02G220000, Gohir.A11G178600, Gohir.D08G270500, Gohir.A01G033700, Gohir.D12G130900, Gohir.A06G072400,
Gohir.A10G205200, Gohir.D11G186200, Gohir.A02G052901, Gohir.A06G092500, Gohir.A05G046300, Gohir.D11G046260, Gohir.D11G116833, Gohir.D02G057800, Gohir.A11G184000, Gohir.A06G089500, Gohir.A05G042200, Gohir.A12G127400, Gohir.A11G258100, Gohir.D10G213500, Gohir.A09G053700, Gohir.D03G059000

RNA biosynthesis > transcriptional regulation > C2C2 transcription factor superfamily > GATA trancription factor families > transcription factor (C-GATA) (16):
- Gohir.A06G031200
- Gohir.A06G031300
- Gohir.A12G016900
- Gohir.D05G267000
- Gohir.D02G086250
- Gohir.A01G126000
- Gohir.D01G113500
- Gohir.A03G177600
- Gohir.D13G049200
- Gohir.D06G030500
- Gohir.A02G078901
- Gohir.D06G030400
- Gohir.D02G201300
- Gohir.D12G017600
- Gohir.A05G264500
- Gohir.A13G050400

RNA biosynthesis > transcriptional regulation > C2C2 transcription factor superfamily > GATA trancription factor families > transcription factor (D-GATA) (8):
- Gohir.A08G165200
- Gohir.D12G216100
- Gohir.D09G191600
- Gohir.A03G004700
- Gohir.A09G197000
- Gohir.D03G167800
- Gohir.D08G183900
- Gohir.A12G213500
